LPS core biosynthesis in Limnohabitans planktonicus II-D5

Class: Bacterial outer membrane biogenesis. Proteins placed by automatic annotation (unreviewed entries).

Member: lipid IVA 3-deoxy-D-manno-octulosonic acid transferase (EC 2.4.99.12). Genes: H663_016725 (A0A2T7UA22)
  lipid IVA (E. coli) + CMP-3-deoxy-beta-D-manno-octulosonate = alpha-Kdo-(2->6)-lipid IVA (E. coli) + CMP + H(+) [RHEA:28066]
